Lipoprotein biosynthesis (N-acyl transfer) in Streptomyces harbinensis

Class: Protein modification. Proteins placed by automatic annotation (unreviewed entries).

Member: apolipoprotein N-acyltransferase (EC 2.3.1.269). Genes: lnt (SAMN05444716_10258, A0A1I6QIJ3)
  N-terminal S-1,2-diacyl-sn-glyceryl-L-cysteinyl-[lipoprotein] + a glycerophospholipid = N-acyl-S-1,2-diacyl-sn-glyceryl-L-cysteinyl-[lipoprotein] + a 2-acyl-sn-glycero-3-phospholipid + H(+) [RHEA:48228]
